Organism: Canis familiaris

Inferred computationally, by protein orthology, from the curated human pathway; names of forms and residue numbers follow that pathway's proteins.

Steps (the source gives no order):

1. ZnT5 transports zinc into secretory granules in pancreatic beta cells
Inputs: Zn2+ [cytosol]
Outputs: Zn2+ [secretory granule lumen]
Catalysed by: SLC30A5 [secretory granule membrane], zinc ion transmembrane transporter activity
References, PMID: 11904301
Follows, from another pathway: SLC39A1-4 transports Zn2+ from extracellular region to cytosol; ZIP6 and ZIP14 mediate zinc influx into cells; ZIP7 mediates zinc efflux from the endoplasmic reticulum; ZIP8 mediates zinc influx into cells

2. ZnT5 transports zinc into the golgi apparatus
Inputs: Zn2+ [cytosol]
Outputs: Zn2+ [Golgi lumen]
Catalysed by: SLC30A5 dimer [Golgi membrane], zinc ion transmembrane transporter activity
Where:
  SLC30A5 dimer = complex of 2 SLC30A5
References, PMID: 21713314, 33485965, 11904301
Follows, from another pathway: SLC39A1-4 transports Zn2+ from extracellular region to cytosol; ZIP6 and ZIP14 mediate zinc influx into cells; ZIP7 mediates zinc efflux from the endoplasmic reticulum; ZIP8 mediates zinc influx into cells
Leads on, in another pathway, to: Proinsulin binds zinc and calcium forming Proinsulin:zinc:calcium

3. ZnT1 mediates the efflux of zinc from the cell
Inputs: Zn2+ [cytosol] + 2 H+ [extracellular region]
Outputs: 2 H+ [cytosol] + Zn2+ [extracellular region]
Catalysed by: SLC30A1 [plasma membrane], zinc ion transmembrane transporter activity
References, PMID: 15276077, 31471319
Follows, from another pathway: ZIP7 mediates zinc efflux from the endoplasmic reticulum

4. ZnT8 transports zinc into the Golgi apparatus
Inputs: Zn2+ [cytosol] + 2 H+ [Golgi lumen]
Outputs: Zn2+ [Golgi lumen] + 2 H+ [cytosol]
Catalysed by: SLC30A8 dimer [Golgi membrane], zinc ion transmembrane transporter activity
Where:
  SLC30A8 dimer = complex of 2 SLC30A8
References, PMID: 16984975, 15331542, 21713314, 33485965, 32723473
Follows, from another pathway: SLC39A1-4 transports Zn2+ from extracellular region to cytosol; ZIP6 and ZIP14 mediate zinc influx into cells; ZIP7 mediates zinc efflux from the endoplasmic reticulum; ZIP8 mediates zinc influx into cells
Leads on, in another pathway, to: Proinsulin binds zinc and calcium forming Proinsulin:zinc:calcium

5. SLC30A8 transports Zn2+ from cytosol to secretory granule
Inputs: Zn2+ [cytosol] + 2 H+ [secretory granule lumen]
Outputs: Zn2+ [secretory granule lumen] + 2 H+ [cytosol]
Catalysed by: SLC30A8 [secretory granule membrane], zinc ion transmembrane transporter activity
References, PMID: 16984975, 32723473, 16158222
Follows, from another pathway: SLC39A1-4 transports Zn2+ from extracellular region to cytosol; ZIP6 and ZIP14 mediate zinc influx into cells; ZIP7 mediates zinc efflux from the endoplasmic reticulum; ZIP8 mediates zinc influx into cells

Genes (3): SLC30A1, SLC30A5, SLC30A8

Pathway: Zinc efflux and compartmentalization by the SLC30 family
Reactome R-CFA-435368; GO: zinc ion transmembrane transport (GO:0071577)

Parent pathway: Zinc transporters

References, PMID: 12748859